Riboflavin biosynthesis in Yersinia pseudotuberculosis IP 32953

Class: Cofactor biosynthesis. Proteins placed by automatic annotation (unreviewed entries).

Sub-pathway: 5-amino-6-(D-ribitylamino)uracil from GTP
Step 2 of 4: diaminohydroxyphosphoribosylaminopyrimidine deaminase (EC 3.5.4.26); 5-amino-6-(5-phosphoribosylamino)uracil reductase (EC 1.1.1.193). Genes: ribD (YPTB0934, Q66DV9)
  2,5-diamino-6-hydroxy-4-(5-phosphoribosylamino)-pyrimidine + H2O + H(+) = 5-amino-6-(5-phospho-D-ribosylamino)uracil + NH4(+) [RHEA:21868]
  5-amino-6-(5-phospho-D-ribitylamino)uracil + NADP(+) = 5-amino-6-(5-phospho-D-ribosylamino)uracil + NADPH + H(+) [RHEA:17845]

Sub-pathway: riboflavin from 2-hydroxy-3-oxobutyl phosphate and 5-amino-6-(D-ribitylamino)uracil
Step 2 of 2: riboflavin synthase (EC 2.5.1.9). Genes: ribE (YPTB2304, Q66A28)
  2 6,7-dimethyl-8-(1-D-ribityl)lumazine + H(+) = 5-amino-6-(D-ribitylamino)uracil + riboflavin [RHEA:20772]
